A KEGG organism pathway
Organism: Paenarthrobacter aurescens (Prokaryotes > Bacteria > Actinomycetota > Paenarthrobacter)
Genes are placed on KEGG's reference pathway by orthology. The organism may not use every step.

## Reactions
- Propanoyl-CoA <=> Propenoyl-CoA. Propanoyl-CoA + Oxygen <=> Propenoyl-CoA + Hydrogen peroxide (R12356, EC 1.3.3.6). Catalysed by acyl-CoA oxidase: AAur_2138.
- Propenoyl-CoA <=> 3-Hydroxypropionyl-CoA. 3-Hydroxypropionyl-CoA <=> Propenoyl-CoA + H2O (R03045, EC 4.2.1.17). Catalysed by enoyl-CoA hydratase: AAur_0502.
- 3-Oxopropanoate => Acetyl-CoA. 3-Oxopropanoate + CoA + NAD+ <=> Acetyl-CoA + CO2 + NADH + H+ (R00705, EC 1.2.1.18, 1.2.1.27). Catalysed by malonate-semialdehyde dehydrogenase (acetylating) / methylmalonate-semialdehyde dehydrogenase: mmsA (AAur_1941), mmsA (AAur_1980), mmsA (AAur_0499).
- 3-Oxopropanoate => Acetyl-CoA. 3-Oxopropanoate + CoA + NADP+ <=> Acetyl-CoA + CO2 + NADPH + H+ (R00706, EC 1.2.1.18). Catalysed by malonate-semialdehyde dehydrogenase (acetylating) / methylmalonate-semialdehyde dehydrogenase: mmsA.
- 3-Oxopropanoate <=> beta-Alanine. L-Alanine + 3-Oxopropanoate <=> Pyruvate + beta-Alanine (R00907, EC 2.6.1.18). Catalysed by beta-alanine--pyruvate transaminase: AAur_3493.
- beta-Alanine <=> 3-Oxopropanoate. beta-Alanine + 2-Oxoglutarate <=> 3-Oxopropanoate + L-Glutamate (R00908, EC 2.6.1.19, 2.6.1.55). Catalysed by 4-aminobutyrate aminotransferase / (S)-3-amino-2-methylpropionate transaminase / 5-aminovalerate transaminase: gabT (AAur_3069); taurine---2-oxoglutarate transaminase: AAur_1939.
- beta-Alanine => Pantothenate. ATP + (R)-Pantoate + beta-Alanine <=> AMP + Diphosphate + Pantothenate (R02473, EC 6.3.2.1). Catalysed by pantoate--beta-alanine ligase: panC (AAur_0147).
- L-Aspartate => beta-Alanine. L-Aspartate <=> beta-Alanine + CO2 (R00489, EC 4.1.1.11, 4.1.1.15). Catalysed by aspartate 1-decarboxylase: panD (AAur_3720), panD (AAur_pTC20125); glutamate decarboxylase: AAur_3971.
- 3-Ureidopropionate <=> beta-Alanine. 3-Ureidopropionate + H2O <=> beta-Alanine + CO2 + Ammonia (R00905, EC 3.5.1.6). Catalysed by beta-ureidopropionase: AAur_0343; beta-ureidopropionase / N-carbamoyl-L-amino-acid hydrolase: AAur_0749.
- 3-Aminopropanal => beta-Alanine. 3-Aminopropanal + NAD+ + H2O <=> beta-Alanine + NADH + H+ (R00904, EC 1.2.1.3). Catalysed by aldehyde dehydrogenase (NAD+): AAur_4011.
- 4-Aminobutyraldehyde => 4-Aminobutanoate. 4-Aminobutyraldehyde + NAD+ + H2O <=> 4-Aminobutanoate + NADH + H+ (R02549, EC 1.2.1.19, 1.2.1.3). Catalysed by aldehyde dehydrogenase (NAD+): AAur_4011.
- 1,3-Diaminopropane => 3-Aminopropanal. 1,3-Diaminopropane + Oxygen + H2O <=> 3-Aminopropanal + Ammonia + Hydrogen peroxide (R03139, EC 1.4.3.21). Catalysed by primary-amine oxidase: AAur_pTC20192, AAur_pTC20082, maoII (AAur_1378), AAur_0579.

Name of this pathway: beta-Alanine metabolism - Paenarthrobacter aurescens
KEGG pathway aau00410
Class: Metabolism > Metabolism of other amino acids
